Organism: Chenopodium quinoa
Source: MapMan bin assignment (PLAZA 5.0)

Genes assigned to this bin (2):
- LOC110685482 (THO complex subunit 5A-like)
- AUR62038817

MapMan bin: RNA processing > messenger ribonucleoparticle (mRNP) export > TREX/THO mRNP trafficking complex > THO subcomplex > component THOC5
Identifier: 16.10.1.1.4
Parent bin: RNA processing > messenger ribonucleoparticle (mRNP) export > TREX/THO mRNP trafficking complex > THO subcomplex
